A KEGG organism pathway
Organism: Neurospora crassa (Eukaryotes > Fungi > Ascomycetes > Sordariomycetes)
Projected from a reference pathway through KEGG orthologs, so not all of it need apply to this organism.

[Interactions and regulation (reference wiring, genes placed by orthology)]
* mob-1 inhibits NCU02612 [TEAD] by phosphorylation.

[Genes]
* cdc42 (NCU06454): cell division cycle 42-like [K04393]
* rac-1 (NCU02160): Rac1 homolog-1 [K04392]
* rho-1 (NCU01484): rho-type GTPase-1 [K04513]
* prk-1 (NCU04185): protein kinase-1 [K03083; EC 2.7.11.26]
* mob-1 (NCU01605): protein kinase regulator [K06685]
* NCU02612: hypothetical protein [K09448]
* smco-7 (NCU03616): semicolonial-7 [K07827]
* bd (NCU08823): band [K07827]
* mak-2 (NCU02393): mitogen-activated protein kinase-2 [K04371; EC 2.7.11.24]
* nfh-2 (NCU02806): Neurospora fourteen-three-three homolog-2 [K06630]
* nfh-1 (NCU03300): Neurospora fourteen-three-three homolog-1 [K06630]
* arp2 (NCU07171): actin-related protein 2 [K17260]
* arp-3 (NCU01756): actin-related protein-3 [K18584]
* NCU02781: hypothetical protein [K05757]
* NCU03050: ARP2/3 complex 34 kDa subunit [K05758]
* NCU09572: ARP2/3 complex 21 kDa subunit [K05756]
* NCU01918: ARP2/3 complex 20 kDa subunit [K05755]
* NCU03438: Arp2/3 complex subunit [K05754]
* pph-3 (NCU00043): protein phosphatase-3 [K06269; EC 3.1.3.16]
* pzl-1 (NCU07489): phosphatase-Z-like-1 [K06269; EC 3.1.3.16]
* os-2 (NCU07024): osmotic sensitive-2 [K04441; EC 2.7.11.24]
* NCU02111: myosin-5 [K10356]

Name of this pathway: Cadherin signaling - Neurospora crassa
KEGG pathway ncr04519
